L-leucine biosynthesis in Halodesulfurarchaeum formicicum

Class: Amino-acid biosynthesis. Proteins placed by automatic annotation (unreviewed entries).

Sub-pathway: L-leucine from 3-methyl-2-oxobutanoate
Step 2 of 4: 3-isopropylmalate dehydratase (EC 4.2.1.33). Genes: leuC (HSR6_0367, A0A1J1AB85)
  (2R,3S)-3-isopropylmalate = (2S)-2-isopropylmalate [RHEA:32287]
Step 4 of 4: branched-chain-amino-acid transaminase (EC 2.6.1.42). Genes: ilvE (HSR6_0263, A0A1D8S286)
  L-isoleucine + 2-oxoglutarate = (S)-3-methyl-2-oxopentanoate + L-glutamate [RHEA:24801]
  L-leucine + 2-oxoglutarate = 4-methyl-2-oxopentanoate + L-glutamate [RHEA:18321]
  L-valine + 2-oxoglutarate = 3-methyl-2-oxobutanoate + L-glutamate [RHEA:24813]
